Organism: Aegilops tauschii
Source: MapMan bin assignment (PLAZA 5.0)

Genes assigned to this bin (2):
- AET5Gv20833700
- AET5Gv21232500

MapMan bin: RNA processing > RNA 3'-end processing > snRNA maturation > DSP snRNA processing complex > nuclease component CPSF73-I
Identifier: 16.3.2.1.5
Parent bin: RNA processing > RNA 3'-end processing > snRNA maturation > DSP snRNA processing complex
